1-deoxy-D-xylulose 5-phosphate biosynthesis in Peptostreptococcus anaerobius 653-L

Class: Metabolic intermediate biosynthesis. Proteins placed by automatic annotation (unreviewed entries).

Sub-pathway: 1-deoxy-D-xylulose 5-phosphate from D-glyceraldehyde 3-phosphate and pyruvate
Step 1 of 1: 1-deoxy-D-xylulose-5-phosphate synthase (EC 2.2.1.7). Genes: dxs (HMPREF0631_1823, D3MRV8)
  D-glyceraldehyde 3-phosphate + pyruvate + H(+) = 1-deoxy-D-xylulose 5-phosphate + CO2 [RHEA:12605]
